L-cysteine biosynthesis in Chryseobacterium salivictor

Class: Amino-acid biosynthesis. Proteins placed by automatic annotation (unreviewed entries).

Other members. Genes: cysE_2 (NBC122_01416, A0A4P6ZFJ0)
